MapMan bin: Carbohydrate metabolism > trehalose metabolism > trehalose-6-phosphate phosphatase
Species: Trifolium pratense
Database: MapMan bin assignment (PLAZA 5.0)
Identifier: 3.3.2
Parent bin: Carbohydrate metabolism > trehalose metabolism

Genes assigned to this bin (7):
- TPR.G31690
- TPR.G35207
- TPR.G26508
- TPR.G17309
- TPR.G37586
- TPR.G31607
- TPR.G27204
